Brassinosteroid biosynthesis in Arabidopsis lyrata subsp. lyrata

Class: Plant hormone biosynthesis. Proteins placed by automatic annotation (unreviewed entries).

Member: 3-oxo-5alpha-steroid 4-dehydrogenase (NADP(+)) (EC 1.3.1.22). Genes: ARALYDRAFT_669646 (D7LKS6)
  a 3-oxo-5alpha-steroid + NADP(+) = a 3-oxo-Delta(4)-steroid + NADPH + H(+) [RHEA:54384]
